EMBL GEMs Pedobacter steynii DX4: Glycolysis
Organism: Pedobacter steynii DX4
3 reactions and 3 genes.
The model file names no subsystems; reactions are grouped by the subsystem or pathway that their identifiers have in BiGG, VMH, KEGG or MetaCyc, so a group may be only a fragment of its pathway.

1. Dehydrogluconokinase (2DHGLCK), EC 2.7.1.13
   ATP + 2 H+ + 2-Dehydro-D-gluconate -> ADP + 6-Phospho-2-dehydro-D-gluconate  (cytosol)

2. Phosphogluconate 2 dehydrogenase (PGLCNDH), EC 1.1.1.43
   NADPH + 6-Phospho-2-dehydro-D-gluconate <-> 6-Phospho-D-gluconate + 2 H+ + NADP+  (cytosol)
   Genes: WP_069378831.1

3. GADktpp, EC 1.1.99.3
   FAD [cytosol] + D-Gluconate [periplasm] <-> FADH2 [cytosol] + 2-Dehydro-D-gluconate [periplasm]
   Genes: WP_069379513.1 and WP_069382542.1

Genes: WP_069379513.1, WP_069382542.1, WP_069378831.1